RNA biosynthesis > RNA polymerase II-dependent transcription > transcription co-activation > TFIId complex > component HAF/TAF1
Setaria italica, MapMan bin assignment (PLAZA 5.0)

Identifier: 15.3.4.2.2
Parent bin: RNA biosynthesis > RNA polymerase II-dependent transcription > transcription co-activation > TFIId complex

Genes assigned to this bin (2):
- Seita.3G366500
- Seita.4G200100
